MapMan bin: protein > postranslational modification;hormone metabolism > abscisic acid > induced-regulated-responsive-activated;hormone metabolism > abscisic acid > signal transduction
Species: Chlamydomonas reinhardtii
Database: MapMan bin assignment (MapMan 3, JGI v5.5)
Parent bin: protein > postranslational modification;hormone metabolism > abscisic acid > induced-regulated-responsive-activated;hormone metabolism > abscisic acid

Genes assigned to this bin (2):
- CHLRE_04g232802v5 (uncharacterized protein)
- CHLRE_03g211073v5 (uncharacterized protein)
